MapMan bin: Protein biosynthesis > translation initiation > Pre-Initiation Complex (PIC) module > eIF3 mRNA-to-PIC binding complex > component eIF3h
Species: Brassica rapa
Database: MapMan bin assignment (PLAZA 5.0)
Identifier: 17.4.1.3.8
Parent bin: Protein biosynthesis > translation initiation > Pre-Initiation Complex (PIC) module > eIF3 mRNA-to-PIC binding complex

Genes assigned to this bin (3):
- BraA06t23964Z
- BraA08t35292Z
- BraA09t41822Z
